Organism: Glareola pratincola. Proteins placed by automatic annotation (unreviewed entries).

Sub-pathway: xanthine from guanine
Step 1 of 1: guanine deaminase (EC 3.5.4.3). Genes: Gda (GLAPRA_R06930, A0A7L4MDB9)
  guanine + H2O + H(+) = xanthine + NH4(+) [RHEA:14665]

Pathway: guanine degradation (purine metabolism) in Glareola pratincola.
